Protein homeostasis > proteolysis > metallopeptidase activities > FtsH endopeptidase activities > FtsH mitochondrial protease complexes > component FtsH4/11
Cardamine hirsuta, MapMan bin assignment (PLAZA 5.0)

Identifier: 19.4.5.8.1.1
Parent bin: Protein homeostasis > proteolysis > metallopeptidase activities > FtsH endopeptidase activities > FtsH mitochondrial protease complexes

Genes assigned to this bin (2):
- CARHR114870
- CARHR266240
